Amino acids and related molecules in Mycobacterium fallax DSM 44179
Subsystem of EMBL GEMs Mycobacterium fallax DSM 44179, a genome-scale metabolic model of Mycobacterium fallax DSM 44179. It holds 4 reactions and 3 genes.
The model file names no subsystems; reactions are grouped by the subsystem or pathway that their identifiers have in BiGG, VMH, KEGG or MetaCyc, so a group may be only a fragment of its pathway.

1. Arginase (ARGN_1), EC 3.5.3.1
   L-Arginine + H2O => Urea + L Ornithine  (cytosol)
   Genes: WP_085097578.1

2. Ornithine transaminase (ORNTA_1), EC 2.6.1.13
   2-Oxoglutarate + L Ornithine => L-Glutamate + L-Glutamate 5-semialdehyde  (cytosol)
   Genes: WP_085096495.1

3. 5 deoxyribos 5 ylhomocysteinase (RHCYS), EC 4.4.1.21
   H2O + S-Ribosyl-L-homocysteine => L-Homocysteine + D-Ribose  (cytosol)

4. Tryptophanase  L cysteine (TRPAS1), EC 4.4.1.1, 4.4.1.28, 4.4.1.8
   L-Cysteine + H2O => H+ + Hydrogen sulfide + Ammonium + Pyruvate  (cytosol)
   Genes: WP_085093655.1

Genes: WP_085097578.1, WP_085096495.1, WP_085093655.1